Phosphatidylglycerol biosynthesis in Enterococcus hirae ATCC 9790

Class: Phospholipid metabolism. Proteins placed by automatic annotation (unreviewed entries).

Sub-pathway: phosphatidylglycerol from CDP-diacylglycerol
Step 1 of 2: CDP-diacylglycerol--glycerol-3-phosphate 1-phosphatidyltransferase (EC 2.7.8.5). Genes: EHR_06345 (I6S0Q2), EHR_05545 (I6SXB1)
  a CDP-1,2-diacyl-sn-glycerol + sn-glycerol 3-phosphate = a 1,2-diacyl-sn-glycero-3-phospho-(1'-sn-glycero-3'-phosphate) + CMP + H(+) [RHEA:12593]
